Two-component system - Aggregatimonas sangjinii
KEGG pathway asag02020
Organism: Aggregatimonas sangjinii (Prokaryotes > Bacteria > Bacteroidota > Aggregatimonas)
Projected from a reference pathway through KEGG orthologs, so not all of it need apply to this organism.
Class: Environmental Information Processing > Signal transduction

[Interactions and regulation (reference wiring, genes placed by orthology)]
Orthophosphate is linked to FGM00_00125 [phoR]/FGM00_09065 [phoR] (relation type not given).
FGM00_00125 [phoR]/FGM00_09065 [phoR] activates FGM00_00120 [phoB1] by phosphorylation.
FGM00_00120 [phoB1] induces expression of FGM00_10340 [phoD].

[Genes]
FGM00_00125: sensor histidine kinase [K07636; EC 2.7.13.3]
FGM00_09065: HAMP domain-containing histidine kinase [K07636; EC 2.7.13.3]
FGM00_00120: response regulator transcription factor [K07658]
FGM00_10340: alkaline phosphatase family protein [K01113; EC 3.1.3.1]
FGM00_00900: efflux RND transporter periplasmic adaptor subunit [K07798]
FGM00_01840: efflux RND transporter periplasmic adaptor subunit [K07798]
FGM00_00870: efflux RND transporter permease subunit [K07787]
FGM00_01835: efflux RND transporter permease subunit [K07787]
FGM00_04160: heme A synthase [K02259; EC 1.17.99.9]
dnaA (FGM00_09230): chromosomal replication initiator protein DnaA [K02313]
FGM00_05120: peptidase M15 [K08641; EC 3.4.13.22]
FGM00_14260: ATP-binding cassette domain-containing protein [K09697; EC 7.2.2.4]
FGM00_14265: ABC transporter permease [K09696]
FGM00_00450: beta-lactamase family protein [K01467; EC 3.5.2.6]
FGM00_06970: beta-lactamase family protein [K01467; EC 3.5.2.6]
FGM00_12230: P-II family nitrogen regulator [K04751]
FGM00_12355: glutamine synthetase type III [K01915; EC 6.3.1.2]
FGM00_12360: glutamine synthetase [K01915; EC 6.3.1.2]
FGM00_19540: sigma-54-dependent Fis family transcriptional regulator [K07713]
FGM00_10095: short-chain fatty acid transporter [K02106]
FGM00_04565: acetyl-CoA C-acyltransferase [K00626; EC 2.3.1.9]
rpoN (FGM00_14500): RNA polymerase factor sigma-54 [K03092]
FGM00_14645: PAS domain S-box protein [K13924; EC 2.1.1.80, 3.1.1.61]
FGM00_18175: TRAP transporter substrate-binding protein [K11688]
FGM00_18170: TRAP transporter small permease [K11689]
FGM00_18165: TRAP transporter large permease [K11690]
FGM00_04505: glutaminase [K01425; EC 3.5.1.2]
ccoN (FGM00_05045): cytochrome-c oxidase, cbb3-type subunit I [K15862; EC 7.1.1.9]
FGM00_05050: CcoQ/FixQ family Cbb3-type cytochrome c oxidase assembly chaperone [K00407]
FGM00_05055: c-type cytochrome [K00406]
FGM00_01260: TolC family protein [K12340]
FGM00_11020: hypothetical protein [K12340]
FGM00_13940: TolC family protein [K12340]
FGM00_14080: TolC family protein [K12340]
FGM00_16700: TolC family protein [K12340]
FGM00_01065: polysaccharide export protein [K01991]
FGM00_06040: polysaccharide export protein [K01991]
FGM00_16670: polysaccharide export protein [K01991]
FGM00_09235: low molecular weight phosphotyrosine protein phosphatase [K25307; EC 3.1.3.48]
FGM00_01075: polysaccharide biosynthesis tyrosine autokinase [K16692; EC 2.7.10.3]
FGM00_01160: polysaccharide biosynthesis tyrosine autokinase [K16692; EC 2.7.10.3]
FGM00_06045: polysaccharide biosynthesis tyrosine autokinase [K16692; EC 2.7.10.3]
FGM00_16665: polysaccharide biosynthesis tyrosine autokinase [K16692; EC 2.7.10.3]
FGM00_01120: UDP-N-acetylglucosamine 2-epimerase (non-hydrolyzing) [K01791; EC 5.1.3.14]
FGM00_17715: UDP-N-acetylglucosamine 2-epimerase (non-hydrolyzing) [K01791; EC 5.1.3.14]
wecC (FGM00_17710): UDP-N-acetyl-D-mannosamine dehydrogenase [K02472; EC 1.1.1.336]
FGM00_10360: glycoside hydrolase family 5 protein [K01179; EC 3.2.1.4]
